# Ribosome - Ruegeria pomeroyi
KEGG pathway sil03010
Organism: Ruegeria pomeroyi (Prokaryotes > Bacteria > Alphaproteobacteria > Ruegeria)
Genes are placed on KEGG's reference pathway by orthology. The organism may not use every step.
Class: Genetic Information Processing > Translation

[Genes]
  rrsA (SPO_Sp16SA): 16S ribosomal RNA [K01977]
  rrsB (SPO_Sp16SB): 16S ribosomal RNA [K01977]
  rrsC (SPO_Sp16SC): 16S ribosomal RNA [K01977]
  rrlA (SPO_Sp23SA): 23S ribosomal RNA [K01980]
  rrlB (SPO_Sp23SB): 23S ribosomal RNA [K01980]
  rrlC (SPO_Sp23SC): 23S ribosomal RNA [K01980]
  rrfD (SPO_Sp5SD): 5S ribosomal RNA [K01985]
  rrfE (SPO_Sp5SE): 5S ribosomal RNA [K01985]
  rrfF (SPO_Sp5SF): 5S ribosomal RNA [K01985]
  rpsA (SPO0802): ribosomal protein S1 [K02945]
  rpsB (SPO1976): ribosomal protein S2 [K02967]
  rpsC (SPO0487): ribosomal protein S3 [K02982]
  rpsD (SPO3181): ribosomal protein S4 [K02986]
  rpsE (SPO0502): ribosomal protein S5 [K02988]
  rpsF (SPO2281): ribosomal protein S6 [K02990]
  rpsG (SPO3500): ribosomal protein S7 [K02992]
  rpsH (SPO0499): ribosomal protein S8 [K02994]
  rspI (SPO1692): ribosomal protein S9 [K02996]
  rpsJ (SPO3826): ribosomal protein S10 [K02946]
  rpsK (SPO0510): ribosomal protein S11 [K02948]
  rpsL (SPO3501): ribosomal protein S12 [K02950]
  rpsM (SPO0509): ribosomal protein S13 [K02952]
  rpsN (SPO0498): ribosomal protein S14 [K02954]
  rpsO (SPO3840): ribosomal protein S15 [K02956]
  rpsP (SPO3253): ribosomal protein S16 [K02959]
  rpsQ (SPO0494): ribosomal protein S17 [K02961]
  rpsR (SPO2282): ribosomal protein S18 [K02963]
  rpsS (SPO0485): ribosomal protein S19 [K02965]
  rpsT (SPO0148): ribosomal protein S20 [K02968]
  rpsU (SPO0229): ribosomal protein S21 [K02970]
  rplA (SPO3513): ribosomal protein L1 [K02863]
  rplB (SPO0484): ribosomal protein L2 [K02886]
  rplC (SPO3825): ribosomal protein L3 [K02906]
  rplD (SPO3824): ribosomal protein L4 [K02926]
  rplE (SPO0497): ribosomal protein L5 [K02931]
  rplF (SPO0500): ribosomal protein L6 [K02933]
  rplI (SPO2283): ribosomal protein L9 [K02939]
  rplJ (SPO3510): ribosomal protein L10 [K02864]
  rplK (SPO3514): ribosomal protein L11 [K02867]
  rplL (SPO3509): ribosomal protein L7/L12 [K02935]
  rplM (SPO1691): ribosomal protein L13 [K02871]
  rplN (SPO0495): ribosomal protein L14 [K02874]
  rplO (SPO0505): ribosomal protein L15 [K02876]
  rplP (SPO0488): ribosomal protein L16 [K02878]
  rplQ (SPO0512): ribosomal protein L17 [K02879]
  rplR (SPO0501): ribosomal protein L18 [K02881]
  rplS (SPO3257): ribosomal protein L19 [K02884]
  rplT (SPO3598): ribosomal protein L20 [K02887]
  rplU (SPO1990): ribosomal protein L21 [K02888]
  rplV (SPO0486): ribosomal protein L22 [K02890]
  rplW (SPO3823): ribosomal protein L23 [K02892]
  rplX (SPO0496): ribosomal protein L24 [K02895]
  rplY (SPO0812): ribosomal protein L25 [K02897]
  rpmA (SPO1989): ribosomal protein L27 [K02899]
  rpmB (SPO0974): ribosomal protein L28 [K02902]
  rpmC (SPO0493): ribosomal protein L29 [K02904]
  rpmD (SPO0503): ribosomal protein L30 [K02907]
  rpmE (SPO3256): ribosomal protein L31 [K02909]
  rpmF (SPO2492): ribosomal protein L32 [K02911]
  rpmG (SPO2965): ribosomal protein L33 [K02913]
  rpmH (SPO0538): ribosomal protein L34 [K02914]
  rpmI (SPO3599): ribosomal protein L35 [K02916]
  rpmJ (SPO3284): ribosomal protein L36 [K02919]
